Organism: Apibacter mensalis. Proteins placed by automatic annotation (unreviewed entries).

Sub-pathway: L-threonine from L-aspartate
Step 1 of 5: aspartate kinase (EC 2.7.2.4). Genes: Ga0061079_11324 (A0A0X3ARA6)
  L-aspartate + ATP = 4-phospho-L-aspartate + ADP [RHEA:23776]
Step 1 of 5: aspartate kinase (EC 2.7.2.4); homoserine dehydrogenase (EC 1.1.1.3). Genes: Ga0061079_101145 (A0A0X3ALS7)
  L-aspartate + ATP = 4-phospho-L-aspartate + ADP [RHEA:23776]
  L-homoserine + NAD(+) = L-aspartate 4-semialdehyde + NADH + H(+) [RHEA:15757]
  L-homoserine + NADP(+) = L-aspartate 4-semialdehyde + NADPH + H(+) [RHEA:15761]
Step 2 of 5: aspartate-semialdehyde dehydrogenase (EC 1.2.1.11). Genes: asd (Ga0061079_101254, A0A0X3AM66)
  L-aspartate 4-semialdehyde + phosphate + NADP(+) = 4-phospho-L-aspartate + NADPH + H(+) [RHEA:24284]
Step 3 of 5: homoserine dehydrogenase (EC 1.1.1.3). Genes: Ga0061079_107104 (A0A0X3AQ27)
  L-homoserine + NADP(+) = L-aspartate 4-semialdehyde + NADPH + H(+) [RHEA:15761]
Step 4 of 5: homoserine kinase (EC 2.7.1.39). Genes: thrB (Ga0061079_101146, A0A0X3AM73)
  L-homoserine + ATP = O-phospho-L-homoserine + ADP + H(+) [RHEA:13985]
Step 5 of 5: threonine synthase (EC 4.2.3.1). Genes: Ga0061079_101147 (A0A0X3ALY0)
  O-phospho-L-homoserine + H2O = L-threonine + phosphate [RHEA:10840]

Pathway: L-threonine biosynthesis (amino-acid biosynthesis) in Apibacter mensalis.
